A KEGG organism pathway
Organism: Fibrella aestuarina (Prokaryotes > Bacteria > Bacteroidota > Fibrella)
Genes are placed on KEGG's reference pathway by orthology. The organism may not use every step.

## Reactions
  Chloroacetaldehyde => Chloroacetic acid. Chloroacetaldehyde + NAD+ + H2O <=> Chloroacetic acid + NADH + H+ (R05286, EC 1.2.1.3). Catalysed by aldehyde dehydrogenase (NAD+): alkH (FAES_3829).
  trans-3-Chloroallyl aldehyde => trans-3-Chloroacrylic acid. trans-3-Chloroallyl aldehyde + H2O <=> trans-3-Chloroacrylic acid + 2 H+ (R05237, EC 1.2.1.3). Catalysed by aldehyde dehydrogenase (NAD+): alkH.
  cis-3-Chloroallyl aldehyde => cis-3-Chloroacrylic acid. cis-3-Chloroallyl aldehyde + H2O <=> cis-3-Chloroacrylic acid + 2 H+ (R05238, EC 1.2.1.3). Catalysed by aldehyde dehydrogenase (NAD+): alkH.

Name of this pathway: Chloroalkane and chloroalkene degradation - Fibrella aestuarina
KEGG pathway fae00625
Class: Metabolism > Xenobiotics biodegradation and metabolism
